# Chromatin organisation > nucleosome remodeling > ISWI chromatin remodeling complexes > ISWI-CRA complex > component RINGLET/RLT

Organism: Solanum lycopersicum
Source: MapMan bin assignment (MapMan store resource 539)

Genes assigned to this bin (2):
- LOC101253299 (homeobox-DDT domain protein RLT2)
- Solyc02g077660

Identifier: 12.4.2.3.1
Parent bin: Chromatin organisation > nucleosome remodeling > ISWI chromatin remodeling complexes > ISWI-CRA complex
